Glutathione metabolism in Flavobacterium oncorhynchi

Class: Sulfur metabolism. Proteins placed by automatic annotation (unreviewed entries).

Member: glutathione gamma-glutamate hydrolase (EC 3.4.19.13); gamma-glutamyltransferase (EC 2.3.2.2). Genes: B0A75_11335 (A0A226HYV2)
  glutathione + H2O = L-cysteinylglycine + L-glutamate [RHEA:28807]
  an S-substituted glutathione + H2O = an S-substituted L-cysteinylglycine + L-glutamate [RHEA:59468]
  an N-terminal (5-L-glutamyl)-[peptide] + an alpha-amino acid = 5-L-glutamyl amino acid + an N-terminal L-alpha-aminoacyl-[peptide] [RHEA:23904]
